Selenocysteinyl-tRNA(Sec) biosynthesis in Legionella massiliensis

Class: Aminoacyl-tRNA biosynthesis. Proteins placed by automatic annotation (unreviewed entries).

Sub-pathway: L-seryl-tRNA(Sec) from L-serine and tRNA(Sec)
Step 1 of 1: serine--tRNA ligase (EC 6.1.1.11). Genes: serS (BN59_01055, A0A078KQU3)
  tRNA(Sec) + L-serine + ATP = L-seryl-tRNA(Sec) + AMP + diphosphate + H(+) [RHEA:42580]
  tRNA(Ser) + L-serine + ATP = L-seryl-tRNA(Ser) + AMP + diphosphate + H(+) [RHEA:12292]
